Pathway: Virion - Herpesvirus - Procambarus clarkii (red swamp crayfish)
KEGG pathway pcla03266
Organism: Procambarus clarkii (red swamp crayfish) (Eukaryotes > Animals > other Arthropods > Crustaceans)
Derived from the reference map by orthology, which does not show that the pathway is active here.
Class: Genetic Information Processing > Information processing in viruses

## Genes
- Ide (123764112): insulin-degrading enzyme isoform X1 [K01408; EC 3.4.24.56]
- Lerp (123757890): cation-independent mannose-6-phosphate receptor isoform X1 [K06564]
